Purine nucleoside salvage in Larkinella punicea

Class: Purine metabolism. Proteins placed by automatic annotation (unreviewed entries).

Other members. Genes: DUE52_25505 (A0A368JKL6)
